A KEGG organism pathway
Organism: Macrococcus equi (Prokaryotes > Bacteria > Bacilli > Macrococcus)
Derived from the reference map by orthology, which does not show that the pathway is active here.
Only part of this genome's gene assignments is listed here.

Reaction sequence 1 (genes listed for only part of it)
1. GTP => Formamidopyrimidine nucleoside triphosphate. GTP + H2O <=> Formamidopyrimidine nucleoside triphosphate (R00428, EC 3.5.4.16). Catalysed by GTP cyclohydrolase IB: folE2 (ACMGE4_12065).
2. Formamidopyrimidine nucleoside triphosphate => 2,5-Diaminopyrimidine nucleoside triphosphate. Formamidopyrimidine nucleoside triphosphate + H2O <=> 2,5-Diaminopyrimidine nucleoside triphosphate + Formate (R05046, EC 3.5.4.16). Catalysed by GTP cyclohydrolase IB: folE2.
3. 2,5-Diaminopyrimidine nucleoside triphosphate <=> 2,5-Diamino-6-(5'-triphosphoryl-3',4'-trihydroxy-2'-oxopentyl)-amino-4-oxopyrimidine (R05048, EC 3.5.4.16). Catalysed by GTP cyclohydrolase IB: folE2.
4. 2,5-Diamino-6-(5'-triphosphoryl-3',4'-trihydroxy-2'-oxopentyl)-amino-4-oxopyrimidine => 7,8-Dihydroneopterin 3'-triphosphate. 7,8-Dihydroneopterin 3'-triphosphate + H2O <=> 2,5-Diamino-6-(5'-triphosphoryl-3',4'-trihydroxy-2'-oxopentyl)-amino-4-oxopyrimidine (R04639, EC 3.5.4.16). Catalysed by GTP cyclohydrolase IB: folE2.
5. 7,8-Dihydroneopterin 3'-triphosphate => 6-Carboxy-5,6,7,8-tetrahydropterin. Reaction R09959.
6. 6-Carboxy-5,6,7,8-tetrahydropterin => 7-Carboxy-7-carbaguanine. 6-Carboxy-5,6,7,8-tetrahydropterin <=> 7-Carboxy-7-carbaguanine + Ammonia (R10002, EC 4.3.99.3). Catalysed by 7-carboxy-7-deazaguanine synthase: queE (ACMGE4_07870).
7. 7-Carboxy-7-carbaguanine => 7-Cyano-7-carbaguanine. 2 ATP + Ammonia + 7-Carboxy-7-carbaguanine <=> 2 AMP + 2 Diphosphate + 7-Cyano-7-carbaguanine (R09978, EC 6.3.4.20). Catalysed by 7-cyano-7-deazaguanine synthase: queC (ACMGE4_07860).
8. 7-Cyano-7-carbaguanine => 7-Aminomethyl-7-carbaguanine. 7-Aminomethyl-7-carbaguanine + 2 NADP+ <=> 7-Cyano-7-carbaguanine + 2 NADPH + 2 H+ (R07605, EC 1.7.1.13). Catalysed by 7-cyano-7-deazaguanine reductase: queF (ACMGE4_07775).

Further reactions
* 7,8-Dihydroneopterin => 6-(Hydroxymethyl)-7,8-dihydropterin. 7,8-Dihydroneopterin <=> Glycolaldehyde + 6-(Hydroxymethyl)-7,8-dihydropterin (R03504, EC 4.1.2.25). Catalysed by 7,8-dihydroneopterin aldolase/epimerase/oxygenase: folB (ACMGE4_11720).
* 6-(Hydroxymethyl)-7,8-dihydropterin => 6-Hydroxymethyl-7,8-dihydropterin diphosphate. ATP + 6-(Hydroxymethyl)-7,8-dihydropterin <=> AMP + 6-Hydroxymethyl-7,8-dihydropterin diphosphate (R03503, EC 2.7.6.3). Catalysed by 2-amino-4-hydroxy-6-hydroxymethyldihydropteridine diphosphokinase: folK (ACMGE4_11725).
* 6-(Hydroxymethyl)-7,8-dihydropterin => Dihydropteroate. 6-(Hydroxymethyl)-7,8-dihydropterin + 4-Aminobenzoate <=> Dihydropteroate + H2O (R03066, EC 2.5.1.15). Catalysed by dihydropteroate synthase: folP (ACMGE4_11715).
* 6-Hydroxymethyl-7,8-dihydropterin diphosphate => Dihydropteroate. 6-Hydroxymethyl-7,8-dihydropterin diphosphate + 4-Aminobenzoate <=> Diphosphate + Dihydropteroate (R03067, EC 2.5.1.15). Catalysed by dihydropteroate synthase: folP.
* GTP => 2,5-Diamino-6-(5-phospho-D-ribosylamino)pyrimidin-4(3H)-one. GTP + 4 H2O <=> Formate + 2,5-Diamino-6-(5-phospho-D-ribosylamino)pyrimidin-4(3H)-one + 2 Orthophosphate (R00425, EC 3.5.4.25). Catalysed by 3,4-dihydroxy 2-butanone 4-phosphate synthase / GTP cyclohydrolase II: ribB (ACMGE4_02375).
* GTP => (8S)-3',8-Cyclo-7,8-dihydroguanosine 5'-triphosphate. GTP + S-Adenosyl-L-methionine + Reduced acceptor <=> (8S)-3',8-Cyclo-7,8-dihydroguanosine 5'-triphosphate + 5'-Deoxyadenosine + L-Methionine + Acceptor (R09394, EC 4.1.99.22). Catalysed by GTP 3',8-cyclase: moaA (ACMGE4_10005).
* (8S)-3',8-Cyclo-7,8-dihydroguanosine 5'-triphosphate => Precursor Z. (8S)-3',8-Cyclo-7,8-dihydroguanosine 5'-triphosphate + H2O <=> Precursor Z + Diphosphate (R11372, EC 4.6.1.17). Catalysed by cyclic pyranopterin monophosphate synthase: moaC (ACMGE4_10035).
* 7,8-Dihydroneopterin => 7,8-Dihydroxanthopterin. 7,8-Dihydroneopterin + Oxygen <=> 7,8-Dihydroxanthopterin + Formate + Glycolaldehyde (R11037, EC 1.13.11.81). Catalysed by 7,8-dihydroneopterin aldolase/epimerase/oxygenase: folB.
* 7,8-Dihydroneopterin <=> 7,8-Dihydromonapterin (R11073, EC 5.1.99.8). Catalysed by 7,8-dihydroneopterin aldolase/epimerase/oxygenase: folB.

The pathway described above: Folate biosynthesis - Macrococcus equi
KEGG pathway maeq00790
Class: Metabolism > Metabolism of cofactors and vitamins

Modules complete in this genome
* PreQ1 biosynthesis, GTP => 7-Aminomethyl-7-deazaguanine (M00988)
